# Degradation of flavonoids - Vibrio furnissii
KEGG pathway vfu00946
Organism: Vibrio furnissii (Prokaryotes > Bacteria > other Gammaproteobacteria > Vibrio)
Derived from the reference map by orthology, which does not show that the pathway is active here.
Class: Metabolism > Biosynthesis of other secondary metabolites

Reactions
- Eriodictyol => 3-Hydroxyphloretin. Eriodictyol + NADH + H+ <=> 3-Hydroxyphloretin + NAD+ (R13072). Catalysed by flavanone/flavanol-cleaving reductase: vfu_A01603.
- Naringenin => Phloretin. Naringenin + NADH + H+ <=> Phloretin + NAD+ (R13073). Catalysed by flavanone/flavanol-cleaving reductase: vfu_A01603.
